Pathway: mTOR signaling pathway - Cebus imitator (Panamanian white-faced capuchin)
KEGG pathway cimi04150
Organism: Cebus imitator (Panamanian white-faced capuchin) (Eukaryotes > Animals > Mammals > Primates)
Genes are placed on KEGG's reference pathway by orthology. The organism may not use every step.
Class: Environmental Information Processing > Signal transduction

Interactions and regulation (reference wiring, genes placed by orthology)
  Key: -> activation, -| inhibition, => induced expression, =| repressed expression, --- binding, -+- dissociation, ..> indirect effect, -/- lost interaction, ... state change.
  L-Leucine -| SESN2
  SESN2 -| MIOS group (MIOS, SEH1L, WDR24, WDR59, SEC13)
  MIOS group -| DEPDC5/NPRL2/NPRL3
  DEPDC5/NPRL2/NPRL3 -| RRAGA/RRAGB/108304926 [RRAGA_B]
  RRAGA/RRAGB/108304926 [RRAGA_B] --- RRAGD/RRAGC
  L-Arginine -| CASTOR1/108317003 [CASTOR1]
  CASTOR1/108317003 [CASTOR1] -| MIOS group
  CASTOR1/108317003 [CASTOR1] --- CASTOR2
  SLC7A5 --- SLC3A2
  AMP -> PRKAA1/PRKAA2
  PRKAA1/PRKAA2 -> the complex of TSC1/TSC2 + TBC1D7 (phosphorylation)
  PRKAA1/PRKAA2 -| MTOR (phosphorylation)
  the complex of TSC1/TSC2 + TBC1D7 -| RHEB
  RHEB -> MTOR
  MTOR --- MLST8; TELO2; RPTOR; TTI1
  MTOR -> CLIP1; GRB10/108293931 [GRB10]; LPIN3/LPIN1/LPIN2; RPS6KB2/RPS6KB1 (phosphorylation)
  MTOR -| ULK1/ULK2; EIF4EBP1 (phosphorylation)
  TELO2 --- TTI1
  EIF4EBP1 -| EIF4E1B/EIF4E/EIF4E2
  RPS6KB2/RPS6KB1 -> EIF4B/108300464 [EIF4B]; RPS6 group (RPS6, 108282470 [RP-S6e], 108304333 [RP-S6e], 119472440 [RP-S6e]) (phosphorylation)
  the complex of STK11 + STRADA/STRADB + CAB39/CAB39L -> PRKAA1/PRKAA2 (phosphorylation)
  SLC38A9 -> LAMTOR1 group (LAMTOR1, LAMTOR2, LAMTOR3, LAMTOR4, LAMTOR5, 108292993 [LAMTOR3], 108310826 [LAMTOR3], 108317527 [LAMTOR4], 119473141 [LAMTOR5])
  LAMTOR1 group -> the complex of RRAGA/RRAGB/108304926 [RRAGA_B] + RRAGD/RRAGC
  the complex of RRAGA/RRAGB/108304926 [RRAGA_B] + RRAGD/RRAGC -> MTOR
  ATP6V1A group (ATP6V1A, ATP6V1B1, ATP6V1B2, ATP6V1C2, ATP6V1C1, ATP6V1D, ATP6V1E2, ATP6V1E1, ATP6V1F, ATP6V1G3, ATP6V1G2, ATP6V1G1, ATP6V1H, 108285879 [ATPeV1B], 108289712 [ATPeV1E]) -> LAMTOR1 group
  FNIP1/FNIP2 --- FLCN
  the complex of FLCN + FNIP1/FNIP2 -> the complex of RRAGA/RRAGB/108304926 [RRAGA_B] + RRAGD/RRAGC
  SKP2 -| RRAGA/RRAGB/108304926 [RRAGA_B] (ubiquitination)
  RNF152 -| RRAGA/RRAGB/108304926 [RRAGA_B] (ubiquitination)
  WNT1 group (WNT1, WNT2B, WNT2, WNT3, WNT3A, WNT4, WNT5A, WNT5B, WNT6, WNT7A, WNT7B, WNT8A, WNT8B, WNT9B, WNT9A, WNT10A, WNT10B, WNT11, WNT16) -> the complex of FZD7 group (FZD7, FZD1, FZD2, FZD3, FZD4, FZD8, FZD5, FZD6, FZD10, FZD9) + LRP6/LRP5
  the complex of FZD7 group + LRP6/LRP5 -> DVL2 group (DVL2, DVL3, DVL1, 108289056 [DVL])
  DVL2 group -| GSK3B
  GSK3B -> the complex of TSC1/TSC2 + TBC1D7 (phosphorylation)
  TNF -> TNFRSF1A
  TNFRSF1A -> IKBKB
  IKBKB -| the complex of TSC1/TSC2 + TBC1D7 (phosphorylation)
  FZD7 group --- LRP6/LRP5
  DDIT4 -> the complex of TSC1/TSC2 + TBC1D7
  DEPTOR -| MTOR
  PTEN -| Phosphatidylinositol-3,4,5-trisphosphate (phosphorylation)
  Phosphatidylinositol-3,4,5-trisphosphate -> PDPK1
  PDPK1 -> AKT2/AKT1/AKT3 (phosphorylation)
  AKT2/AKT1/AKT3 -> CHUK
  AKT2/AKT1/AKT3 -| AKT1S1; the complex of TSC1/TSC2 + TBC1D7 (phosphorylation)
  AKT1S1 -| RPTOR; MTOR
  CHUK -> MTOR (phosphorylation)
  MTOR --- RICTOR
  MTOR -> 108296753 [RHOA]; PRKCA/PRKCB/PRKCG; SGK1 (phosphorylation)
  RICTOR --- MAPKAP1; PRR5/PRR5L
  IGF1/INS -> IGF1R/INSR
  IGF1R/INSR -> GRB2; IRS1
  GRB2 -> SOS2/SOS1
  SOS2/SOS1 -> HRAS group (HRAS, KRAS, NRAS, 108289201 [NRAS])
  HRAS group -> BRAF/RAF1
  BRAF/RAF1 -> MAP2K2/108282680 [MAP2K1] (phosphorylation)
  MAP2K2/108282680 [MAP2K1] -> MAPK1/MAPK3 (phosphorylation)
  MAPK1/MAPK3 -> RPS6KA2 group (RPS6KA2, RPS6KA6, RPS6KA1, RPS6KA3) (phosphorylation)
  MAPK1/MAPK3 -| the complex of TSC1/TSC2 + TBC1D7 (phosphorylation)
  RPS6KA2 group -| the complex of TSC1/TSC2 + TBC1D7 (phosphorylation)
  IRS1 -> PIK3CD group (PIK3CD, PIK3CA, PIK3CB, PIK3R2, PIK3R1, PIK3R3) (phosphorylation)
  PIK3CD group -> Phosphatidylinositol-3,4,5-trisphosphate
  PIK3CD group -> MTOR (phosphorylation)
  GRB10/108293931 [GRB10] -| IGF1R/INSR
  RPS6KB2/RPS6KB1 -| IRS1 (phosphorylation)

Genes
  WNT2B (108301213): protein Wnt-2b [K00182]
  WNT2 (108308992): protein Wnt-2 [K00182]
  WNT3 (108296722): proto-oncogene Wnt-3 [K00312]
  WNT3A (108306898): protein Wnt-3a [K00312]
  WNT4 (108296623): protein Wnt-4 [K00408]
  WNT5A (108314559): protein Wnt-5a isoform X1 [K00444]
  WNT5B (108315842): protein Wnt-5b [K00444]
  WNT6 (108309074): protein Wnt-6 [K00445]
  WNT7A (108286911): protein Wnt-7a isoform X1 [K00572]
  WNT7B (108304973): protein Wnt-7b isoform X2 [K00572]
  WNT8A (108284297): protein Wnt-8a [K00714]
  WNT8B (108306366): protein Wnt-8b [K00714]
  PIK3CD (108286022): phosphatidylinositol 4,5-bisphosphate 3-kinase catalytic subunit delta isoform isoform X1 [K00922; EC 2.7.1.153]
  PIK3CA (108287732): phosphatidylinositol 4,5-bisphosphate 3-kinase catalytic subunit alpha isoform [K00922; EC 2.7.1.153]
  PIK3CB (108300786): phosphatidylinositol 4,5-bisphosphate 3-kinase catalytic subunit beta isoform isoform X1 [K00922; EC 2.7.1.153]
  WNT9B (108296730): protein Wnt-9b [K01064]
  WNT9A (108306896): protein Wnt-9a [K01064]
  PTEN (108309821): phosphatidylinositol 3,4,5-trisphosphate 3-phosphatase and dual-specificity protein phosphatase PTEN isoform X2 [K01110; EC 3.1.3.16, 3.1.3.48, 3.1.3.67]
  WNT10A (108309075): protein Wnt-10a [K01357]
  WNT10B (108316035): protein Wnt-10b [K01357]
  WNT11 (108307609): protein Wnt-11 [K01384]
  WNT16 (108292788): protein Wnt-16 [K01558]
  ATP6V1H (108306704): V-type proton ATPase subunit H isoform X1 [K02144]
  ATP6V1A (108317406): V-type proton ATPase catalytic subunit A [K02145; EC 7.1.2.2]
  108285879: LOW QUALITY PROTEIN: V-type proton ATPase subunit B, brain isoform-like [K02147]
  ATP6V1B1 (108299631): V-type proton ATPase subunit B, kidney isoform isoform X2 [K02147]
  ATP6V1B2 (108312016): V-type proton ATPase subunit B, brain isoform [K02147]
  ATP6V1C2 (108302163): V-type proton ATPase subunit C 2 isoform X1 [K02148]
  ATP6V1C1 (108304661): V-type proton ATPase subunit C 1 [K02148]
  ATP6V1D (108284134): V-type proton ATPase subunit D [K02149]
  108289712: V-type H+-transporting ATPase subunit E [K02150]
  ATP6V1E2 (108292087): V-type proton ATPase subunit E 2 [K02150]
  ATP6V1E1 (108294865): V-type proton ATPase subunit E 1 [K02150]
  ATP6V1F (108318474): V-type proton ATPase subunit F [K02151]
  ATP6V1G3 (108287566): V-type proton ATPase subunit G 3 [K02152]
  ATP6V1G2 (108299860): V-type proton ATPase subunit G 2 isoform X1 [K02152]
  ATP6V1G1 (108305590): V-type proton ATPase subunit G 1 [K02152]
  FZD2 (108318308): frizzled-2 [K02235]
  FZD3 (108312490): frizzled-3 isoform X1 [K02329]
  108289056: LOW QUALITY PROTEIN: segment polarity protein dishevelled homolog DVL-3-like [K02353]
  DVL2 (108306601): segment polarity protein dishevelled homolog DVL-2 isoform X1 [K02353]
  DVL3 (108311070): segment polarity protein dishevelled homolog DVL-3 isoform X2 [K02353]
  DVL1 (108313930): segment polarity protein dishevelled homolog DVL-1 isoform X1 [K02353]
  FZD4 (108290723): frizzled-4 isoform X1 [K02354]
  FZD8 (108309175): frizzled-8 [K02375]
  FZD5 (108316712): frizzled-5 [K02375]
  FZD6 (108304662): frizzled-6 [K02376]
  FZD7 (108295974): frizzled-7 [K02432]
  FZD1 (108309892): frizzled-1 [K02432]
  PIK3R2 (108284538): phosphatidylinositol 3-kinase regulatory subunit beta [K02649]
  PIK3R1 (108295514): phosphatidylinositol 3-kinase regulatory subunit alpha isoform X1 [K02649]
  PIK3R3 (108312772): phosphatidylinositol 3-kinase regulatory subunit gamma isoform X1 [K02649]
  PRKCA (108281637): protein kinase C alpha type [K02677; EC 2.7.11.13]
  HRAS (108288791): GTPase HRas isoform X1 [K02833]
  FZD10 (108286590): frizzled-10 [K02842]
  FZD9 (108307909): frizzled-9 [K02842]
  108282470: small subunit ribosomal protein S6e [K02991]
  RPS6 (108284011): 40S ribosomal protein S6 [K02991]
  108304333: small subunit ribosomal protein S6e [K02991]
  119472440: small subunit ribosomal protein S6e [K02991]
  LRP6 (108303890): low density lipoprotein receptor-related protein 5/6 [K03068]
  LRP5 (108310167): low density lipoprotein receptor-related protein 5/6 [K03068]
  GSK3B (108292532): glycogen synthase kinase-3 beta isoform X1 [K03083; EC 2.7.11.26]
  SOS2 (108287976): son of sevenless homolog 2 isoform X1 [K03099]
  SOS1 (108293763): son of sevenless homolog 1 [K03099]
  TNF (108299857): tumor necrosis factor [K03156]
  TNFRSF1A (108316345): tumor necrosis factor receptor superfamily member 1A [K03158]
  WNT1 (108316031): proto-oncogene Wnt-1 [K03209]
  EIF4B (108284859): eukaryotic translation initiation factor 4B isoform X1 [K03258]
  108300464: eukaryotic translation initiation factor 4B-like [K03258]
  EIF4E1B (108292177): eukaryotic translation initiation factor 4E type 1B [K03259]
  EIF4E (108294345): eukaryotic translation initiation factor 4E [K03259]
  EIF4E2 (108294625): eukaryotic translation initiation factor 4E type 2 isoform X1 [K03259]
  SKP2 (108317630): S-phase kinase-associated protein 2 isoform X1 [K03875]
  GRB2 (108309416): growth factor receptor-bound protein 2 [K04364]
  BRAF (108283419): serine/threonine-protein kinase B-raf isoform X1 [K04365; EC 2.7.11.1]
  RAF1 (108284634): RAF proto-oncogene serine/threonine-protein kinase isoform X1 [K04366; EC 2.7.11.1]
  108282680: dual specificity mitogen-activated protein kinase kinase 1-like [K04368; EC 2.7.12.2]
  MAP2K2 (108288453): dual specificity mitogen-activated protein kinase kinase 2 [K04369; EC 2.7.12.2]
  LAMTOR3 (108291177): ragulator complex protein LAMTOR3 [K04370]
  108292993: ragulator complex protein LAMTOR3 [K04370]
  108310826: ragulator complex protein LAMTOR3 [K04370]
  MAPK1 (108296197): mitogen-activated protein kinase 1 [K04371; EC 2.7.11.24]
  MAPK3 (108296669): mitogen-activated protein kinase 3 [K04371; EC 2.7.11.24]
  RPS6KA2 (108289031): ribosomal protein S6 kinase alpha-2 isoform X2 [K04373; EC 2.7.11.1]
  RPS6KA6 (108294657): LOW QUALITY PROTEIN: ribosomal protein S6 kinase alpha-6 [K04373; EC 2.7.11.1]
  RPS6KA1 (108308798): ribosomal protein S6 kinase alpha-1 [K04373; EC 2.7.11.1]
  RPS6KA3 (108312659): ribosomal protein S6 kinase alpha-3 [K04373; EC 2.7.11.1]
  AKT2 (108285792): RAC-beta serine/threonine-protein kinase isoform X1 [K04456; EC 2.7.11.1]
  AKT1 (108287186): RAC-alpha serine/threonine-protein kinase [K04456; EC 2.7.11.1]
  AKT3 (108306856): RAC-gamma serine/threonine-protein kinase isoform X1 [K04456; EC 2.7.11.1]
  CHUK (108306378): inhibitor of nuclear factor kappa-B kinase subunit alpha [K04467; EC 2.7.11.10]
  108296753: transforming protein RhoA [K04513]
  INS (108288726): insulin [K04526]
  INSR (108304133): insulin receptor [K04527; EC 2.7.10.1]
  RPS6KB2 (108310354): ribosomal protein S6 kinase beta-2 [K04688; EC 2.7.11.1]
  RPS6KB1 (108312078): ribosomal protein S6 kinase beta-1 isoform X1 [K04688; EC 2.7.11.1]
  IGF1R (108294997): insulin-like growth factor 1 receptor [K05087; EC 2.7.10.1]
  IGF1 (108294842): insulin-like growth factor I isoform X2 [K05459]
  PDPK1 (108291018): 3-phosphoinositide-dependent protein kinase 1 isoform X1 [K06276; EC 2.7.11.1]
  SLC3A2 (108286266): 4F2 cell-surface antigen heavy chain [K06519]
  PRKAA1 (108307684): 5'-AMP-activated protein kinase catalytic subunit alpha-1 isoform X1 [K07198; EC 2.7.11.31]
  PRKAA2 (108314880): 5'-AMP-activated protein kinase catalytic subunit alpha-2 [K07198; EC 2.7.11.31]
  MTOR (108285700): serine/threonine-protein kinase mTOR [K07203; EC 2.7.11.1]
  RPTOR (108301563): regulatory-associated protein of mTOR [K07204]
  EIF4EBP1 (108309889): eukaryotic translation initiation factor 4E-binding protein 1 [K07205]
  TSC1 (108295422): hamartin [K07206]
  TSC2 (108290925): tuberin isoform X1 [K07207]
  RHEB (108297459): GTP-binding protein Rheb [K07208]
  IKBKB (108316185): inhibitor of nuclear factor kappa-B kinase subunit beta isoform X1 [K07209; EC 2.7.11.10]
  STK11 (108293173): serine/threonine-protein kinase STK11 isoform X1 [K07298; EC 2.7.11.1]
  KRAS (108300272): GTPase KRas isoform X2 [K07827]
  108289201: GTPase NRas-like [K07828]
  NRAS (108301162): GTPase NRas isoform X2 [K07828]
  MLST8 (108290923): target of rapamycin complex subunit LST8 [K08266]
  RICTOR (108287468): rapamycin-insensitive companion of mTOR [K08267]
  ULK2 (108293490): serine/threonine-protein kinase ULK2 isoform X1 [K08269; EC 2.7.11.1]
  DDIT4 (108318076): DNA damage-inducible transcript 4 protein [K08270]
  STRADA (108318265): STE20-related kinase adapter protein alpha isoform X1 [K08271]
  CAB39 (108304760): calcium-binding protein 39 [K08272]
  CAB39L (108309526): calcium-binding protein 39-like [K08272]
  FLCN (108295288): folliculin [K09594]
  CLIP1 (108315160): CAP-Gly domain-containing linker protein 1 isoform X3 [K10421]
  TELO2 (108290910): telomere length regulation protein TEL2 homolog [K11137]
  SGK1 (108297394): serine/threonine-protein kinase Sgk1 isoform X1 [K13302; EC 2.7.11.1]
  SLC7A5 (108314693): solute carrier family 7 (L-type amino acid transporter), member 5 [K13780]
  SEC13 (108284658): protein SEC13 homolog isoform X1 [K14004]
  SEH1L (108282480): nucleoporin SEH1 isoform X1 [K14299]
  SLC38A9 (108317971): solute carrier family 38 (sodium-coupled neutral amino acid transporter), member 9 [K14995]
  RNF152 (108304587): E3 ubiquitin-protein ligase RNF152 [K15705; EC 2.3.2.27]
  LPIN3 (108291467): phosphatidate phosphatase LPIN3 isoform X1 [K15728; EC 3.1.3.4]
  LPIN1 (108302324): phosphatidate phosphatase LPIN1 isoform X4 [K15728; EC 3.1.3.4]
  LPIN2 (108302477): phosphatidate phosphatase LPIN2 isoform X1 [K15728; EC 3.1.3.4]
  IRS1 (108304802): insulin receptor substrate 1 [K16172]
  AKT1S1 (108292019): proline-rich AKT1 substrate 1 isoform X3 [K16184]
  RRAGA (108284017): ras-related GTP-binding protein A [K16185]
  RRAGB (108294874): ras-related GTP-binding protein B isoform X1 [K16185]
  108304926: Ras-related GTP-binding protein A/B [K16185]
  RRAGD (108288014): ras-related GTP-binding protein D [K16186]
  RRAGC (108296293): ras-related GTP-binding protein C [K16186]
  LAMTOR5 (108283139): ragulator complex protein LAMTOR5 [K16344]
  119473141: ragulator complex protein LAMTOR5 [K16344]
  STRADB (108315759): STE20-related kinase adapter protein beta [K17532]
  PRKCB (108308532): protein kinase C beta type isoform X1 [K19662; EC 2.7.11.13]
  PRKCG (108282129): protein kinase C gamma type [K19663; EC 2.7.11.13]
  108293931: growth factor receptor-bound protein 10 [K20064]
  GRB10 (108296296): growth factor receptor-bound protein 10 [K20064]
  SESN2 (108308764): sestrin-2 [K20394]
  TBC1D7 (108299131): TBC1 domain family member 7 [K20396]
  LAMTOR1 (108307520): ragulator complex protein LAMTOR1 [K20397]
  LAMTOR2 (108290219): ragulator complex protein LAMTOR2 [K20398]
  LAMTOR4 (108308011): ragulator complex protein LAMTOR4 [K20399]
  108317527: ragulator complex protein LAMTOR4 [K20399]
  FNIP1 (108307001): folliculin-interacting protein 1 [K20400]
  FNIP2 (108302405): folliculin-interacting protein 2 [K20401]
  DEPTOR (108305935): DEP domain-containing mTOR-interacting protein [K20402]
  TTI1 (108291721): TELO2-interacting protein 1 homolog isoform X1 [K20403]
  DEPDC5 (108283266): SEA/GATOR complex protein SEA1/DEPDC5 [K20404]
  NPRL2 (108311321): nitrogen permease regulator 2 [K20405]
  NPRL3 (108290838): nitrogen permease regulator 3 [K20406]
  MIOS (108301873): SEA/GATOR complex protein SEA4/MIOS [K20407]
  WDR24 (108290875): SEA/GATOR complex protein SEA2/WDR24 [K20408]
  WDR59 (108305789): SEA/GATOR complex protein SEA3/WDR59 [K20409]
  MAPKAP1 (108318234): target of rapamycin complex 2 subunit MAPKAP1/AVO1 [K20410]
  PRR5 (108304999): proline-rich protein 5 [K20411]
  PRR5L (108305751): proline-rich protein 5 [K20411]
  ULK1 (108292658): serine/threonine-protein kinase ULK1 [K21357; EC 2.7.11.1]
  CASTOR1 (108283327): cytosolic arginine sensor for mTORC1 subunit 1 [K23080]
  108317003: cytosolic arginine sensor for mTORC1 subunit 1 [K23080]
  CASTOR2 (108314433): cytosolic arginine sensor for mTORC1 subunit 2 [K23081]
